Organism: Allium sativum
Source: MapMan bin assignment (PLAZA 5.0)

Genes assigned to this bin (4):
Asa6G04264, Asa4G03394, Asa4G05230, Asa4G01132

MapMan bin: Protein modification > glycosylation > N-linked glycosylation > oligosaccharyl transferase (OST) complex > component HAP6
Identifier: 18.1.1.5.6
Parent bin: Protein modification > glycosylation > N-linked glycosylation > oligosaccharyl transferase (OST) complex
